# Uncombable Hair Syndrome 2

Organism: Mus musculus
Source: Rat Genome Database disease ontology annotations
Evidence codes: ISO sequence orthology

A condition characterized by silvery, blond, or straw-colored scalp hair that is dry, frizzy, and wiry, has a characteristic sheen, stands away from the scalp in multiple directions, and is impossible to comb. (OMIM)

Genes annotated directly (1):
- Tgm3 (transglutaminase 3, E polypeptide): ISO from OMIM; ISO from ClinVar PMID:28492532

Identifier: DOID:9001368
Synonyms: UHS2
Parent terms: is a Uncombable Hair Syndrome
